One subsystem of AGORA2 Candidatus Nitrososphaera gargensis Ga9 2, a genome-scale metabolic model of Candidatus Nitrososphaera gargensis Ga9 2, version 2.01: 8 reactions and 8 genes.

1. 3-dehydroquinate synthase, EC 4.2.3.4
   2-Dehydro-3-deoxy-D-arabino-heptonate 7-phosphate -> 3-Dehydroquinate + phosphate  (cytosol)
   Genes: g.238840.CDS.1920
   MetaNetX MNXR1594

2. 3-dehydroquinate dehydratase, irreversible, EC 4.2.1.10
   3-Dehydroquinate -> 3-Dehydroshikimate + H2O  (cytosol)
   Genes: g.238840.CDS.1098
   MetaNetX MNXR55233

3. shikimate dehydrogenase, EC 1.1.1.25
   3-Dehydroshikimate + H+ + NADPH <-> NADP+ + Shikimate  (cytosol)
   Genes: g.238840.CDS.1191
   MetaNetX MNXR55917

4. shikimate kinase, EC 2.7.1.71
   ATP + Shikimate -> ADP + H+ + Shikimate 5-phosphate  (cytosol)
   Genes: g.238840.CDS.1084
   MetaNetX MNXR4842

5. 3-phosphoshikimate 1-carboxyvinyltransferase, EC 2.5.1.19
   Phosphoenolpyruvate + Shikimate 5-phosphate <-> 5-O-(1-Carboxyvinyl)-3-phosphoshikimate + phosphate  (cytosol)
   Genes: g.238840.CDS.1226
   MetaNetX MNXR4464

6. chorismate synthase, EC 4.2.3.5
   5-O-(1-Carboxyvinyl)-3-phosphoshikimate -> chorismate + phosphate  (cytosol)
   Genes: g.238840.CDS.1457
   MetaNetX MNXR1160

7. Phenylalanine Transaminase, EC 2.6.1.1, 2.6.1.42, 2.6.1.5, 2.6.1.57, 2.6.1.58, 2.6.1.9
   2-Oxoglutarate + L-phenylalanine <-> L-glutamate + keto-phenylpyruvate  (cytosol)
   Genes: unknown gene and g.238840.CDS.3121
   Rhea 25155; KEGG R00694; MetaNetX MNXR102631

8. prephenate dehydratase, EC 4.2.1.51
   H+ + Prephenate -> CO2 + H2O + keto-phenylpyruvate  (cytosol)
   Genes: g.238840.CDS.3343
   MetaNetX MNXR4404

Subsystem: Phenylalanine metabolism